Proline biosynthesis in Ktedonosporobacter rubrisoli SCAWS-G2

Genome GCF_004208415.1 (Chloroflexota); 2 of 4 orthologous groups present.

- ProC, Pyrroline-5-carboxylate reductase (COG0345; EC 1.5.1.2): EPA93_RS10865 (WP_129887311.1, 293 aa)
  (1) L-proline + NAD(+) = (S)-1-pyrroline-5-carboxylate + NADH + 2 H(+). (2) L-proline + NADP(+) = (S)-1-pyrroline-5-carboxylate + NADPH + 2 H(+)
- OCDMu, Ornithine cyclodeaminase (COG2423; EC 4.3.1.12): EPA93_RS01995 (WP_129885429.1, 321 aa), EPA93_RS02200 (WP_129885467.1, 336 aa), EPA93_RS10070 (WP_129887021.1, 355 aa), EPA93_RS17685 (WP_129888776.1, 327 aa), EPA93_RS19335 (WP_129889083.1, 330 aa), EPA93_RS24145 (WP_165423357.1, 337 aa)
  L-ornithine = L-proline + NH4(+)
Not found in this genome: ProB (COG0263), ProA (COG0014)
